Protein modification > lipidation > glycophosphatidylinositol (GPI) anchor addition > GPI transamidase complex > component PIG-U
Spirodela polyrhiza, MapMan bin assignment (PLAZA 5.0)

Identifier: 18.3.4.2.4
Parent bin: Protein modification > lipidation > glycophosphatidylinositol (GPI) anchor addition > GPI transamidase complex

Genes assigned to this bin (1):
- Spipo11G0027700
